Organism: Allium sativum
Source: MapMan bin assignment (PLAZA 5.0)

Genes assigned to this bin (2):
- Asa3G02913
- Asa3G02903

MapMan bin: Photosynthesis > photophosphorylation > chlororespiration > NADH dehydrogenase-like (NDH) complex > assembly and maintenance > assembly factor (CRR3)
Identifier: 1.1.8.1.6.4
Parent bin: Photosynthesis > photophosphorylation > chlororespiration > NADH dehydrogenase-like (NDH) complex > assembly and maintenance
